AGORA2 Collinsella aerofaciens ERR2230156: Pyruvate metabolism
Organism: Collinsella aerofaciens ERR2230156
16 reactions and 17 genes.

- Aminoacetaldehyde + H2O + NAD+ <=> Glycine + 2 H+ + NADH in the cytosol. aldehyde dehydrogenase (aminoacetaldehyde, nad[c]) (EC 1.2.1.3), encoded by ERR2230156.contigs.RAST.CDS.1415 or ERR2230156.contigs.RAST.CDS.1398.
- Acetaldehyde + CoA + NAD+ <=> Acetyl-CoA + H+ + NADH in the cytosol. acetaldehyde dehydrogenase (acetylating) (EC 1.2.1.10), encoded by ERR2230156.contigs.RAST.CDS.1694.
- Acetyl-CoA + Carboxybiotin-carboxyl-carrier protein => Holocarboxylase (biotin covalent bound to Lys residue of apoC) + Malonyl-CoA in the cytosol. Acetyl-CoA:carbon-dioxide ligase (ADP-forming) (EC 6.4.1.2), encoded by unknown gene and ERR2230156.contigs.RAST.CDS.573.
- Acetyl-CoA + CO2 + Reduced ferredoxin <=> CoA + Oxidized ferredoxin + H+ + Pyruvate in the cytosol. Pyruvate-flavodoxin oxidoreductase (EC 1.2.7.-) (EC 1.2.7.1), encoded by ERR2230156.contigs.RAST.CDS.755.
- D-lactate + NAD+ <=> H+ + NADH + Pyruvate in the cytosol. D-Lactate Dehydrogenase (EC 1.1.1.28), no gene assigned.
- CoA + Pyruvate => Acetyl-CoA + Formate in the cytosol. pyruvate formate lyase (EC 2.3.1.54), encoded by (ERR2230156.contigs.RAST.CDS.1192 or ERR2230156.contigs.RAST.CDS.1191) or ERR2230156.contigs.RAST.CDS.1185.
- Acetyl-CoA + phosphate <=> Acetyl phosphate + CoA in the cytosol. phosphotransacetylase (EC 2.3.1.8), encoded by ERR2230156.contigs.RAST.CDS.439.
- Acetate + ATP <=> Acetyl phosphate + ADP in the cytosol. acetate kinase (EC 2.7.2.1), encoded by ERR2230156.contigs.RAST.CDS.440 or ERR2230156.contigs.RAST.CDS.441.
- Acetyl phosphate + H2O => Acetate + H+ + phosphate in the cytosol. acylphosphatase (2) (EC 3.6.1.7), encoded by ERR2230156.contigs.RAST.CDS.394.
- Formate + H+ => CO2 + Hydrogen in the cytosol. Formate-hydrogen lyase (EC 1.2.1.2, 1.12.1.2), no gene assigned.
- D-Glyceraldehyde + H+ + NADH <=> Glycerol + NAD+ in the cytosol. alcohol dehydrogenase (glycerol) (EC 1.1.1.1), encoded by ERR2230156.contigs.RAST.CDS.1416 or ERR2230156.contigs.RAST.CDS.1694.
- H2O + (R)-S-lactoylglutathionate(1-) => Reduced glutathione + H+ + D-lactate in the cytosol. Hydroxyacylglutathione Hydrolase (EC 3.1.2.6), encoded by ERR2230156.contigs.RAST.CDS.1369.
- 2 Ferricytochrome c + L-lactate => 2 Ferrocytochrome C + 2 H+ + Pyruvate in the cytosol. L-Lactate dehydrogenase, irreversible, encoded by ERR2230156.contigs.RAST.CDS.200 or ERR2230156.contigs.RAST.CDS.471.
- L-lactate + Ubiquinone-8 => Pyruvate + Ubiquinol-8 in the cytosol. L-Lactate dehydrogenase (ubiquinone) (EC 1.1.2.3), encoded by ERR2230156.contigs.RAST.CDS.471 or ERR2230156.contigs.RAST.CDS.200.
- L-lactate + Menaquinone 8 => Menaquinol 8 + Pyruvate in the cytosol. L-Lactate dehydrogenase (menaquinone) (EC 1.1.2.3), encoded by ERR2230156.contigs.RAST.CDS.471 or ERR2230156.contigs.RAST.CDS.200.
- H+ + Oxaloacetate + phosphate <=> CO2 + H2O + Phosphoenolpyruvate in the cytosol. phosphoenolpyruvate carboxylase, reversible (EC 4.1.1.31), encoded by ERR2230156.contigs.RAST.CDS.624.

Genes: ERR2230156.contigs.RAST.CDS.1415, ERR2230156.contigs.RAST.CDS.1398, ERR2230156.contigs.RAST.CDS.1694, ERR2230156.contigs.RAST.CDS.573, ERR2230156.contigs.RAST.CDS.440, ERR2230156.contigs.RAST.CDS.441, ERR2230156.contigs.RAST.CDS.394, ERR2230156.contigs.RAST.CDS.1416, ERR2230156.contigs.RAST.CDS.1369, ERR2230156.contigs.RAST.CDS.200, ERR2230156.contigs.RAST.CDS.471, ERR2230156.contigs.RAST.CDS.1192, ERR2230156.contigs.RAST.CDS.1191, ERR2230156.contigs.RAST.CDS.1185, ERR2230156.contigs.RAST.CDS.755, ERR2230156.contigs.RAST.CDS.624, ERR2230156.contigs.RAST.CDS.439